Organism: Gelidibacter sediminis. Proteins placed by automatic annotation (unreviewed entries).

Sub-pathway: heme A from heme O
Step 1 of 1: heme a synthase (EC 1.17.99.9). Genes: ctaA (BXY82_0053, A0A4R7Q7H5)
  Fe(II)-heme o + 2 A + H2O = Fe(II)-heme a + 2 AH2 [RHEA:63388]

Pathway: heme A biosynthesis (porphyrin-containing compound metabolism) in Gelidibacter sediminis.
